Secondary metabolism > terpenoids > isoprenyl diphosphate biosynthesis
Saccharum spontaneum, MapMan bin assignment (PLAZA 5.0)

Identifier: 9.1.3
Parent bin: Secondary metabolism > terpenoids
Child terms with annotated genes: Secondary metabolism > terpenoids > isoprenyl diphosphate biosynthesis > geranyl diphosphate synthase complex (1); Secondary metabolism > terpenoids > isoprenyl diphosphate biosynthesis > farnesyl diphosphate synthase (13); Secondary metabolism > terpenoids > isoprenyl diphosphate biosynthesis > isoprenyl diphosphate synthase (IDS) (6)

Secondary metabolism > terpenoids > isoprenyl diphosphate biosynthesis > geranyl diphosphate synthase complex (1):
Sspon.04G0012160-2D

Secondary metabolism > terpenoids > isoprenyl diphosphate biosynthesis > farnesyl diphosphate synthase (13):
- Sspon.02G0025220-1A
- Sspon.02G0025220-2C
- Sspon.03G0008120-3D
- Sspon.03G0008130-1A
- Sspon.03G0008130-1P
- Sspon.03G0008130-2B
- Sspon.03G0008130-2P
- Sspon.03G0008130-3D
- Sspon.03G0041150-1C
- Sspon.03G0041150-1P
- Sspon.03G0041150-2P
- Sspon.05G0001980-1A
- Sspon.05G0001980-1P

Secondary metabolism > terpenoids > isoprenyl diphosphate biosynthesis > isoprenyl diphosphate synthase (IDS) (6):
Sspon.03G0017770-2C, Sspon.02G0034600-2C, Sspon.03G0017770-1A, Sspon.04G0012160-2D, Sspon.02G0034600-3D, Sspon.02G0034600-1B
